Organism: Novosphingobium sediminis. Proteins placed by automatic annotation (unreviewed entries).

Sub-pathway: menaquinol from 1,4-dihydroxy-2-naphthoate
Step 2 of 2: demethylmenaquinone methyltransferase (EC 2.1.1.163); 2-methoxy-6-polyprenyl-1,4-benzoquinol methylase (EC 2.1.1.201). Genes: ubiE (NSE01_29470, A0A512AN25)
  a 2-demethylmenaquinol + S-adenosyl-L-methionine = a menaquinol + S-adenosyl-L-homocysteine + H(+) [RHEA:42640]
  a 2-methoxy-6-(all-trans-polyprenyl)benzene-1,4-diol + S-adenosyl-L-methionine = a 5-methoxy-2-methyl-3-(all-trans-polyprenyl)benzene-1,4-diol + S-adenosyl-L-homocysteine + H(+) [RHEA:28286]

Pathway: menaquinone biosynthesis (quinol/quinone metabolism) in Novosphingobium sediminis.
